EMBL GEMs Streptococcus urinalis 2285 97: Oxidative Phosphorylation
Organism: Streptococcus urinalis 2285 97
8 reactions and 8 genes.
The model file names no subsystems; reactions are grouped by the subsystem or pathway that their identifiers have in BiGG, VMH, KEGG or MetaCyc, so a group may be only a fragment of its pathway.

1. Calcium transport via ABC system (CA2abc), EC 3.6.3.8
   ATP [cytosol] + H2O [cytosol] + Calcium [extracellular space] → ADP [cytosol] + Calcium [cytosol] + H+ [cytosol] + Phosphate [cytosol]
   Genes: WP_040832761.1

2. Glycerol-3-phosphate dehydrogenase (ubiquinone-8) (G3PD5)
   Glycerol 3-phosphate + Ubiquinone-8 → Dihydroxyacetone phosphate + Ubiquinol-8  (cytosol)
   Genes: WP_006738539.1

3. Glycerol-3-phosphate dehydrogenase (menaquinone-8) (G3PD6)
   Glycerol 3-phosphate + Menaquinone 8 → Dihydroxyacetone phosphate + Menaquinol 8  (cytosol)
   Genes: WP_006738539.1

4. QRr
   H+ + Nicotinamide adenine dinucleotide phosphate - reduced + Ubiquinone → Nicotinamide adenine dinucleotide phosphate + Ubiquinol  (cytosol)
   Genes: WP_006739019.1

5. Succinate dehyrdogenase (SUCD4)
   Flavin adenine dinucleotide reduced + Ubiquinone-8 → Flavin adenine dinucleotide oxidized + Ubiquinol-8  (cytosol)

6. Thioredoxin reductase (NADPH) (TRDR), EC 1.8.1.9
   H+ + Nicotinamide adenine dinucleotide phosphate - reduced + Oxidized thioredoxin → Nicotinamide adenine dinucleotide phosphate + Reduced thioredoxin  (cytosol)
   Genes: WP_006738985.1 or WP_006739091.1 or WP_006739683.1 or WP_006740266.1 or WP_006740379.1

7. Dimethyl sulfoxide reductase (Demethylmenaquinol 8) (DMSOR2e)
   2-Demethylmenaquinol 8 [cytosol] + Dimethyl sulfoxide [extracellular space] → 2-Demethylmenaquinone 8 [cytosol] + Dimethyl sulfide [extracellular space] + H2O [extracellular space]

8. Glycerol-3-phosphate dehydrogenase (demethylmenaquinone-8) (G3PD7), EC 1.1.99.5
   2-Demethylmenaquinone 8 + Glycerol 3-phosphate → 2-Demethylmenaquinol 8 + Dihydroxyacetone phosphate  (cytosol)
   Genes: WP_006738539.1

Genes: WP_040832761.1, WP_006738539.1, WP_006739019.1, WP_006738985.1, WP_006739091.1, WP_006739683.1, WP_006740266.1, WP_006740379.1